Acetyl-CoA biosynthesis in Lacticaseibacillus camelliae DSM 22697 = JCM 13995

Class: Metabolic intermediate biosynthesis. Proteins placed by automatic annotation (unreviewed entries).

Sub-pathway: acetyl-CoA from acetate
Step 1 of 2: acetate kinase (EC 2.7.2.1). Genes: ackA (FC75_GL000617, A0A0R2FAJ4), ackA (FC75_GL000696, A0A0R2FCV9)
  acetate + ATP = acetyl phosphate + ADP [RHEA:11352]
